One subsystem of EMBL GEMs Deinococcus swuensis DY59, a genome-scale metabolic model of Deinococcus swuensis DY59: 13 reactions and 14 genes.
The model file names no subsystems; reactions are grouped by the subsystem or pathway that their identifiers have in BiGG, VMH, KEGG or MetaCyc, so a group may be only a fragment of its pathway.

- Allantoate + H2O <-> (-)-Ureidoglycolate + Urea in the cytosol. Allantoate amidinohydrolase  reversible (EC 3.5.3.4), no gene assigned.
- 1-(5-Phosphoribosyl)-5-[(5-phosphoribosylamino)methylideneamino]imidazole-4-carboxamide <-> 5-[(5-phospho-1-deoxyribulos-1-ylamino)methylideneamino]-1-(5-phosphoribosyl)imidazole-4-carboxamide in the cytosol. 1-(5-phosphoribosyl)-5-[(5-phosphoribosylamino)methylideneamino)imidazole-4-carboxamide isomerase (EC 5.3.1.16), encoded by WP_052195331.1.
- L-Glutamine + 5-[(5-phospho-1-deoxyribulos-1-ylamino)methylideneamino]-1-(5-phosphoribosyl)imidazole-4-carboxamide -> 5-Amino-1-(5-Phospho-D-ribosyl)imidazole-4-carboxamide + D-erythro-1-(Imidazol-4-yl)glycerol 3-phosphate + L-Glutamate + H+ in the cytosol. Imidazole-glycerol-3-phosphate synthase (EC 4.1.3.-), encoded by WP_039681674.1 or (WP_039681674.1 and WP_039684311.1).
- D-erythro-1-(Imidazol-4-yl)glycerol 3-phosphate -> H2O + 3-(Imidazol-4-yl)-2-oxopropyl phosphate in the cytosol. Imidazoleglycerol-phosphate dehydratase (EC 4.2.1.19), encoded by WP_039684313.1.
- L-Glutamate + 3-(Imidazol-4-yl)-2-oxopropyl phosphate -> 2-Oxoglutarate + L-Histidinol phosphate in the cytosol. Histidinol-phosphate transaminase (EC 2.6.1.9), encoded by WP_039682649.1.
- H2O + L-Histidinol phosphate -> L-Histidinol + Phosphate in the cytosol. Histidinol-phosphatase (EC 3.1.3.15), encoded by WP_039681610.1 or WP_052195192.1.
- H2O + L-Histidinol + 2 Nicotinamide adenine dinucleotide -> 3 H+ + L-Histidine + 2 Nicotinamide adenine dinucleotide - reduced in the cytosol. Histidinol dehydrogenase (EC 1.1.1.23), encoded by WP_039681683.1.
- L-Histidine -> Ammonium + Urocanate in the cytosol. Histidase r (EC 4.3.1.3), encoded by WP_039684087.1.
- H2O + Urocanate -> 4-Imidazolone-5-propanoate in the cytosol. Urocanase (EC 4.2.1.49), encoded by WP_039684090.1.
- H2O + 4-Imidazolone-5-propanoate -> H+ + N-Formimidoyl-L-glutamate in the cytosol. Imidazolonepropionase (EC 3.5.2.7), encoded by WP_039684088.1.
- ATP + Alpha-D-Ribose 5-phosphate <-> AMP + H+ + 5-Phospho-alpha-D-ribose 1-diphosphate in the cytosol. Phosphoribosylpyrophosphate synthetase (EC 2.7.6.1), encoded by WP_039682192.1.
- ATP + 5-Phospho-alpha-D-ribose 1-diphosphate -> Diphosphate + 1-(5-Phosphoribosyl)-ATP in the cytosol. ATP phosphoribosyltransferase (EC 2.4.2.17), encoded by WP_039682605.1.
- H2O + 1-(5-Phosphoribosyl)-ATP -> H+ + Diphosphate + 1-(5-Phosphoribosyl)-AMP in the cytosol. Phosphoribosyl-ATP pyrophosphatase (EC 3.6.1.31), encoded by WP_039681673.1.

Genes: WP_039682605.1, WP_039684087.1, WP_039681683.1, WP_039681610.1, WP_052195192.1, WP_039682649.1, WP_039681674.1, WP_039684311.1, WP_039684313.1, WP_039684088.1, WP_039681673.1, WP_052195331.1, WP_039682192.1, WP_039684090.1

Subsystem: Histidine metabolism